Organism: Calamus simplicifolius
Source: MapMan bin assignment (PLAZA 5.0)

Regulatory protein (4):
CALSI_Maker00034512, CALSI_Maker00000665, CALSI_Maker00038981, CALSI_Maker00012257

Regulatory protein (1):
CALSI_Maker00005714

MapMan bin: Cell wall organisation > cellulose > cellulose synthase complex (CSC) > CSC trafficking
Identifier: 21.1.1.3
Parent bin: Cell wall organisation > cellulose > cellulose synthase complex (CSC)
Child terms with annotated genes: Cell wall organisation > cellulose > cellulose synthase complex (CSC) > CSC trafficking > regulatory protein (SHOU4) (4); Cell wall organisation > cellulose > cellulose synthase complex (CSC) > CSC trafficking > regulatory protein (PATROL1) (1)
